MapMan bin: Solute transport > channels > chloride anion channel (VCCN)
Species: Fragaria vesca
Database: MapMan bin assignment (PLAZA 5.0)
Identifier: 24.3.8
Parent bin: Solute transport > channels

Genes assigned to this bin (1):
- FvH4_7g14170
